GDP-alpha-D-mannose biosynthesis in endosymbiont of Galathealinum brachiosum

Class: Nucleotide-sugar biosynthesis. Proteins placed by automatic annotation (unreviewed entries).

Sub-pathway: GDP-alpha-D-mannose from alpha-D-mannose 1-phosphate (GTP route)
Step 1 of 1: mannose-1-phosphate guanylyltransferase (EC 2.7.7.13). Genes: DIZ80_13000 (A0A370D9J3)
  alpha-D-mannose 1-phosphate + GTP + H(+) = GDP-alpha-D-mannose + diphosphate [RHEA:15229]
